Organism: Ficedula albicollis. Proteins placed by automatic annotation (unreviewed entries).

Sub-pathway: L-arginine from L-ornithine and carbamoyl phosphate
Step 2 of 3: argininosuccinate synthase (EC 6.3.4.5). Genes: ASS1 (U3JFF1)
  L-citrulline + L-aspartate + ATP = 2-(N(omega)-L-arginino)succinate + AMP + diphosphate + H(+) [RHEA:10932]

Pathway: L-arginine biosynthesis (amino-acid biosynthesis) in Ficedula albicollis.
